Organism: Colletotrichum graminicola M1.001. Proteins placed by automatic annotation (unreviewed entries).

Member: glutamate synthase (NADH) (EC 1.4.1.14). Genes: GLRG_07382 (E3QN00)
  2 L-glutamate + NAD(+) = L-glutamine + 2-oxoglutarate + NADH + H(+) [RHEA:13753]

Pathway: nitrogen metabolism (energy metabolism) in Colletotrichum graminicola M1.001.
